Zygosaccharomyces_rouxii (Yeast-Species-GEMs, models): Galactose metabolism
Organism: Zygosaccharomyces rouxii
14 reactions and 19 genes.

1. alpha-glucosidase, EC 3.2.1.10, 3.2.1.20
   H2O + maltose => 2 D-glucose  (cytoplasm)
   Genes: MAL32 or IMA1 or MAL12 or IMA3 or IMA4

2. hexokinase (D-glucose:ATP), EC 2.7.1.1, 2.7.1.2
   ATP + D-glucose => ADP + D-glucose 6-phosphate + H+  (cytoplasm)
   Genes: YLR446W or GLK1 or HXK1 or HXK2

3. phosphoglucomutase, EC 5.4.2.2
   D-glucose 6-phosphate <=> D-glucose 1-phosphate  (cytoplasm)
   Genes: PGM2 or PGM1

4. UDPglucose--hexose-1-phosphate uridylyltransferase, EC 2.7.7.12
   alpha-D-galactose 1-phosphate + UDP-D-glucose <=> D-glucose 1-phosphate + UDP-D-galactose  (cytoplasm)
   Genes: GAL7

5. UTP-glucose-1-phosphate uridylyltransferase, EC 2.7.7.9
   D-glucose 1-phosphate + H+ + UTP <=> diphosphate + UDP-D-glucose  (cytoplasm)
   Genes: ZYRO0E05654g

6. UDPglucose 4-epimerase, EC 5.1.3.2, 5.1.3.3
   UDP-D-glucose <=> UDP-D-galactose  (cytoplasm)
   Genes: GAL10

7. galactokinase, EC 2.7.1.6
   ATP + D-galactose => ADP + alpha-D-galactose 1-phosphate + H+  (cytoplasm)
   Genes: ZYRO0A04136g

8. galactose-1-phosphate uridylyltransferase, EC 2.7.7.12
   alpha-D-galactose 1-phosphate + H+ + UTP => diphosphate + UDP-D-galactose  (cytoplasm)
   Genes: GAL7

9. hexokinase (D-fructose:ATP), EC 2.7.1.1
   ATP + D-fructose => ADP + D-fructose 6-phosphate + H+  (cytoplasm)
   Genes: YLR446W or HXK1 or HXK2

10. phosphofructokinase, EC 2.7.1.11
   ATP + D-fructose 6-phosphate => ADP + D-fructose 1,6-bisphosphate + H+  (cytoplasm)
   Genes: PFK2 or (PFK1 and PFK2)

11. hexokinase (D-mannose:ATP), EC 2.7.1.1
   ATP + D-mannose => ADP + D-mannose 6-phosphate + H+  (cytoplasm)
   Genes: YLR446W or HXK1 or HXK2

12. phosphofructokinase (s7p), EC 2.7.1.11
   ATP + sedoheptulose 7-phosphate => ADP + H+ + sedoheptulose 1,7-bisphosphate  (cytoplasm)
   Genes: PFK2 or (PFK1 and PFK2)

13. phosphopentomutase, EC 5.4.2.2, 5.4.2.7
   alpha-D-ribose 1-phosphate(2-) <=> ribose-5-phosphate  (cytoplasm)
   Genes: PGM1 or PGM2 or ZYRO0G14212g

14. sucrose hydrolyzing enxyme, EC 3.2.1.26
   H2O + sucrose => D-fructose + D-glucose  (extracellular)
   Genes: SUC2